Organism: Streptomyces mangrovisoli. Proteins placed by automatic annotation (unreviewed entries).

Sub-pathway: (S)-malate from isocitrate
Step 2 of 2: malate synthase (EC 2.3.3.9). Genes: WN71_024785 (A0A1J4NUJ2)
  glyoxylate + acetyl-CoA + H2O = (S)-malate + CoA + H(+) [RHEA:18181]

Pathway: glyoxylate cycle (carbohydrate metabolism) in Streptomyces mangrovisoli.
